Organism: Lotus japonicus
Source: MapMan bin assignment (MapMan store resource 543)

Genes assigned to this bin (2):
- lotjagi1g1v0767900
- lotjagi3g1v0135900

MapMan bin: Protein homeostasis > ubiquitin-proteasome system > 26S proteasome > 20S core particle > alpha-type components > component alpha type-2
Identifier: 19.2.5.1.1.2
Parent bin: Protein homeostasis > ubiquitin-proteasome system > 26S proteasome > 20S core particle > alpha-type components
